One subsystem of AGORA2 Cellulosilyticum lentocellum DSM 5427, a genome-scale metabolic model of Cellulosilyticum lentocellum DSM 5427, version 2.01: 92 reactions and 11 genes.

1. 3-oxoacyl-[acyl-carrier-protein] synthase (n-C10:0), EC 2.3.1.41
   H+ + Malonyl-[acyl-carrier protein] + Octanoyl-ACP (n-C8:0ACP) => 3-Oxodecanoyl-[acyl-carrier protein] + acyl carrier protein + CO2  (cytosol)
   Genes: (g.2732.peg.1571 and g.2732.peg.1516) or g.2732.peg.1360
   MetaNetX MNXR81380

2. 3-oxoacyl-[acyl-carrier-protein] reductase (n-C10:0), EC 1.1.1.100
   3-Oxodecanoyl-[acyl-carrier protein] + H+ + NADPH <=> (R)-3-Hydroxydecanoyl-[acyl-carrier protein] + NADP+  (cytosol)
   Genes: g.2732.peg.1149 or g.2732.peg.212 or g.2732.peg.310 or g.2732.peg.1458 or g.2732.peg.3786
   MetaNetX MNXR68183

3. 10-methyl-undecanoyl-ACPmalonyl-[acyl-carrier-protein] C-acyltransferase (decarboxylating), EC 2.3.1.41
   10-methyl-undecanoyl-ACP + H+ + Malonyl-[acyl-carrier protein] => 12-methyl-3-oxo-tridecanoyl-ACP + acyl carrier protein + CO2  (cytosol)
   Genes: g.2732.peg.1571 and g.2732.peg.1516
   MetaNetX MNXR47572

4. 12-methyl-3-oxo-tridecanoyl-ACPNADP+ oxidoreductase, EC 1.1.1.100
   12-methyl-3-oxo-tridecanoyl-ACP + H+ + NADPH <=> 12-methyl-3-hydroxy-tridecanoyl-ACP + NADP+  (cytosol)
   Genes: g.2732.peg.310 or g.2732.peg.212 or g.2732.peg.3786 or g.2732.peg.1458 or g.2732.peg.1149
   MetaNetX MNXR27700

5. 3-oxoacyl-[acyl-carrier-protein] synthase (n-C12:0), EC 2.3.1.41
   Decanoyl-ACP (n-C10:0ACP) + H+ + Malonyl-[acyl-carrier protein] => 3-Oxododecanoyl-[acyl-carrier protein] + acyl carrier protein + CO2  (cytosol)
   Genes: (g.2732.peg.1571 and g.2732.peg.1516) or g.2732.peg.1360
   MetaNetX MNXR81381

6. 3-oxoacyl-[acyl-carrier-protein] reductase (n-C12:0), EC 1.1.1.100
   3-Oxododecanoyl-[acyl-carrier protein] + H+ + NADPH <=> (R)-3-Hydroxydodecanoyl-[acyl-carrier protein] + NADP+  (cytosol)
   Genes: g.2732.peg.1149 or g.2732.peg.310 or g.2732.peg.212 or g.2732.peg.1458 or g.2732.peg.3786
   MetaNetX MNXR68184

7. 3-oxoacyl-[acyl-carrier-protein] synthase (n-C12:1), EC 2.3.1.41
   cis-dec-3-enoyl-[acyl-carrier protein] (n-C10:1) + H+ + Malonyl-[acyl-carrier protein] => 3-oxo-cis-dodec-5-enoyl-[acyl-carrier protein] + acyl carrier protein + CO2  (cytosol)

8. 12-methyl-tridecanoyl-ACPmalonyl-[acyl-carrier-protein] C-acyltransferase (decarboxylating), EC 2.3.1.41
   12-methyl-tridecanoyl-ACP + H+ + Malonyl-[acyl-carrier protein] => 14-methyl-3-oxo-pentadecanoyl-ACP + acyl carrier protein + CO2  (cytosol)
   Genes: g.2732.peg.1571 and g.2732.peg.1516
   MetaNetX MNXR47573

9. 14-methyl-3-oxo-pentadecanoyl-ACPNADP+ oxidoreductase, EC 1.1.1.100
   14-methyl-3-oxo-pentadecanoyl-ACP + H+ + NADPH <=> 14-methyl-3-hydroxy-pentadecanoyl-ACP + NADP+  (cytosol)
   Genes: g.2732.peg.212 or g.2732.peg.310 or g.2732.peg.3786 or g.2732.peg.1458 or g.2732.peg.1149
   MetaNetX MNXR27704

10. 3-oxoacyl-[acyl-carrier-protein] synthase (n-C14:0), EC 2.3.1.41
   Dodecanoyl-ACP (n-C12:0ACP) + H+ + Malonyl-[acyl-carrier protein] => 3-Oxotetradecanoyl-[acyl-carrier protein] + acyl carrier protein + CO2  (cytosol)
   Genes: (g.2732.peg.1516 and g.2732.peg.1571) or g.2732.peg.1360
   MetaNetX MNXR81382

11. 3-oxoacyl-[acyl-carrier-protein] reductase (n-C14:0), EC 1.1.1.100
   3-Oxotetradecanoyl-[acyl-carrier protein] + H+ + NADPH <=> (R)-3-Hydroxytetradecanoyl-[acyl-carrier protein] + NADP+  (cytosol)
   Genes: g.2732.peg.1149 or g.2732.peg.3786 or g.2732.peg.1458 or g.2732.peg.212 or g.2732.peg.310
   MetaNetX MNXR68185

12. 3-oxoacyl-[acyl-carrier-protein] synthase (n-C16:0), EC 2.3.1.41
   H+ + Malonyl-[acyl-carrier protein] + Myristoyl-ACP (n-C14:0ACP) => 3-Oxohexadecanoyl-[acyl-carrier protein] + acyl carrier protein + CO2  (cytosol)
   Genes: (g.2732.peg.1516 and g.2732.peg.1571) or g.2732.peg.1360
   MetaNetX MNXR81383

13. 3-oxoacyl-[acyl-carrier-protein] reductase (n-C16:0), EC 1.1.1.100
   3-Oxohexadecanoyl-[acyl-carrier protein] + H+ + NADPH <=> R-3-hydroxypalmitoyl-[acyl-carrier protein] + NADP+  (cytosol)
   Genes: g.2732.peg.1149 or g.2732.peg.3786 or g.2732.peg.1458 or g.2732.peg.310 or g.2732.peg.212
   MetaNetX MNXR68186

14. 3-oxoacyl-[acyl-carrier-protein] synthase (n-C16:1), EC 2.3.1.41
   H+ + Malonyl-[acyl-carrier protein] + cis-tetradec-7-enoyl-[acyl-carrier protein] (n-C14:1) => 3-oxo-cis-palm-9-eoyl-[acyl-carrier protein] + acyl carrier protein + CO2  (cytosol)

15. 3-oxoacyl-[acyl-carrier-protein] synthase (n-C18:0), EC 2.3.1.41
   H+ + Malonyl-[acyl-carrier protein] + Palmitoyl-ACP (n-C16:0ACP) => 3-Oxooctadecanoyl-[acyl-carrier protein] + acyl carrier protein + CO2  (cytosol)
   Genes: g.2732.peg.1571 and g.2732.peg.1516
   MetaNetX MNXR79893

16. 3-oxoacyl-[acyl-carrier-protein] reductase (n-C18:0), EC 1.1.1.100
   3-Oxooctadecanoyl-[acyl-carrier protein] + H+ + NADPH <=> (R)-3-Hydroxyoctadecanoyl-[acyl-carrier protein] + NADP+  (cytosol)
   Genes: g.2732.peg.1458 or g.2732.peg.3786 or g.2732.peg.310 or g.2732.peg.212 or g.2732.peg.1149
   MetaNetX MNXR27735

17. 3-oxoacyl-[acyl-carrier-protein] synthase (n-C18:1), EC 2.3.1.41
   H+ + cis-hexadec-9-enoyl-[acyl-carrier protein] (n-C16:1) + Malonyl-[acyl-carrier protein] => 3-oxo-cis-vacc-11-enoyl-[acyl-carrier protein] + acyl carrier protein + CO2  (cytosol)

18. 2-methylpropionyl-ACPmalonyl-[acyl-carrier-protein] C-acyltransferase (decarboxylating), EC 2.3.1.41
   2-methylpropionyl-ACP,isobutyryl-ACP + H+ + Malonyl-[acyl-carrier protein] => 4-methyl-3-oxo-pentanoyl-ACP + acyl carrier protein + CO2  (cytosol)
   Genes: g.2732.peg.1516 and g.2732.peg.1571
   MetaNetX MNXR47568

19. 4-methyl-3-oxo-pentanoyl-ACPNADP+ oxidoreductase, EC 1.1.1.100
   4-methyl-3-oxo-pentanoyl-ACP + H+ + NADPH <=> 4-methyl-3-hydroxy-pentanoyl-ACP + NADP+  (cytosol)
   Genes: g.2732.peg.1149 or g.2732.peg.212 or g.2732.peg.310 or g.2732.peg.3786 or g.2732.peg.1458
   MetaNetX MNXR27684

20. 3-methylbutanoyl-ACPmalonyl-[acyl-carrier-protein] C-acyltransferase (decarboxylating), EC 2.3.1.41
   3-methylbutanoyl-ACP,isovaleryl-ACP + H+ + Malonyl-[acyl-carrier protein] => 5-methyl-3-oxo-hexanoyl-ACP + acyl carrier protein + CO2  (cytosol)
   Genes: g.2732.peg.1571 and g.2732.peg.1516
   MetaNetX MNXR47561

21. 5-methyl-3-oxo-hexanoyl-ACPNADP+ oxidoreductase, EC 1.1.1.100
   5-methyl-3-oxo-hexanoyl-ACP + H+ + NADPH <=> 5-methyl-3-hydroxy-hexanoyl-ACP + NADP+  (cytosol)
   Genes: g.2732.peg.212 or g.2732.peg.310 or g.2732.peg.1458 or g.2732.peg.3786 or g.2732.peg.1149
   MetaNetX MNXR27659

22. 5-methyl-3-hydroxy-hexanoyl-ACP hydro-lyase, EC 4.2.1.59
   5-methyl-3-hydroxy-hexanoyl-ACP => 5-methyl-trans-hex-2-enoyl-ACP + H2O  (cytosol)
   MetaNetX MNXR27660

23. 5mthex2eACP[c][e]:nad[c]P+ oxidoreductase (A-specific), EC 1.3.1.10
   5-methyl-trans-hex-2-enoyl-ACP + H+ + NADPH => 5-methyl-hexanoyl-ACP + NADP+  (cytosol)
   MetaNetX MNXR27661

24. 5-methyl-hexanoyl-ACPmalonyl-[acyl-carrier-protein] C-acyltransferase (decarboxylating), EC 2.3.1.41
   5-methyl-hexanoyl-ACP + H+ + Malonyl-[acyl-carrier protein] => 7-methyl-3-oxo-octanoyl-ACP + acyl carrier protein + CO2  (cytosol)
   Genes: g.2732.peg.1516 and g.2732.peg.1571
   MetaNetX MNXR47562

25. 7-methyl-3-oxo-octanoyl-ACPNADP+ oxidoreductase, EC 1.1.1.100
   7-methyl-3-oxo-octanoyl-ACP + H+ + NADPH <=> 7-methyl-3-hydroxy-octanoyl-ACP + NADP+  (cytosol)
   Genes: g.2732.peg.1149 or g.2732.peg.212 or g.2732.peg.310 or g.2732.peg.1458 or g.2732.peg.3786
   MetaNetX MNXR27663

26. 7-methyl-3-hydroxy-octanoyl-ACP hydro-lyase, EC 4.2.1.59
   7-methyl-3-hydroxy-octanoyl-ACP => 7-methyl-trans-oct-2-enoyl-ACP + H2O  (cytosol)
   MetaNetX MNXR27664

27. 7mtoct2eACP[c][e]:nad[c]P+ oxidoreductase (A-specific), EC 1.3.1.10
   7-methyl-trans-oct-2-enoyl-ACP + H+ + NADPH => 7-methyl-octanoyl-ACP + NADP+  (cytosol)
   MetaNetX MNXR27665

28. 7-methyl-octanoyl-ACPmalonyl-[acyl-carrier-protein] C-acyltransferase (decarboxylating), EC 2.3.1.41
   7-methyl-octanoyl-ACP + H+ + Malonyl-[acyl-carrier protein] => 9-methyl-3-oxo-decanoyl-ACP + acyl carrier protein + CO2  (cytosol)
   Genes: g.2732.peg.1571 and g.2732.peg.1516
   MetaNetX MNXR47563

29. 9-methyl-3-oxo-decanoyl-ACPNADP+ oxidoreductase, EC 1.1.1.100
   9-methyl-3-oxo-decanoyl-ACP + H+ + NADPH <=> 9-methyl-3-hydroxy-decanoyl-ACP + NADP+  (cytosol)
   Genes: g.2732.peg.3786 or g.2732.peg.1458 or g.2732.peg.310 or g.2732.peg.212 or g.2732.peg.1149
   MetaNetX MNXR27667

30. 9-methyl-3-hydroxy-decanoyl-ACP hydro-lyase, EC 4.2.1.59
   9-methyl-3-hydroxy-decanoyl-ACP => 9-methyl-trans-dec-2-enoyl-ACP + H2O  (cytosol)
   MetaNetX MNXR27668

31. 9-methyl-trans-dec-2-enoyl-ACPNAD+ oxidoreductase (A-specific), EC 1.3.1.9
   9-methyl-trans-dec-2-enoyl-ACP + H+ + NADH => 9-methyl-decanoyl-ACP + NAD+  (cytosol)
   MetaNetX MNXR27715

32. 9-methyl-decanoyl-ACPmalonyl-[acyl-carrier-protein] C-acyltransferase (decarboxylating), EC 2.3.1.41
   9-methyl-decanoyl-ACP + H+ + Malonyl-[acyl-carrier protein] => 11-methyl-3-oxo-dodecanoyl-ACP + acyl carrier protein + CO2  (cytosol)
   Genes: g.2732.peg.1516 and g.2732.peg.1571
   MetaNetX MNXR47564

33. 11-methyl-3-oxo-dodecanoyl-ACPNADP+ oxidoreductase, EC 1.1.1.100
   11-methyl-3-oxo-dodecanoyl-ACP + H+ + NADPH <=> 11-methyl-3-hydroxy-dodecanoyl-ACP + NADP+  (cytosol)
   Genes: g.2732.peg.1149 or g.2732.peg.1458 or g.2732.peg.3786 or g.2732.peg.310 or g.2732.peg.212
   MetaNetX MNXR27671

34. 11-methyl-3-hydroxy-dodecanoyl-ACP hydro-lyase, EC 4.2.1.59
   11-methyl-3-hydroxy-dodecanoyl-ACP => 11-methyl-trans-dodec-2-enoyl-ACP + H2O  (cytosol)
   MetaNetX MNXR27672

35. 11-methyl-trans-dodec-2-enoyl-ACPNAD+ oxidoreductase (A-specific), EC 1.3.1.9
   11-methyl-trans-dodec-2-enoyl-ACP + H+ + NADH => 11-methyl-dodecanoyl-ACP + NAD+  (cytosol)
   MetaNetX MNXR27716

36. 11-methyl-dodecanoyl-ACPmalonyl-[acyl-carrier-protein] C-acyltransferase (decarboxylating), EC 2.3.1.41
   11-methyl-dodecanoyl-ACP + H+ + Malonyl-[acyl-carrier protein] => 13-methyl-3-oxo-tetra-decanoyl-ACP + acyl carrier protein + CO2  (cytosol)
   Genes: g.2732.peg.1571 and g.2732.peg.1516
   MetaNetX MNXR47565

37. 13-methyl-3-oxo-tetra-decanoyl-ACPNADP+ oxidoreductase, EC 1.1.1.100
   13-methyl-3-oxo-tetra-decanoyl-ACP + H+ + NADPH <=> 13-methyl-3-hydroxy-tetra-decanoyl-ACP + NADP+  (cytosol)
   Genes: g.2732.peg.3786 or g.2732.peg.1458 or g.2732.peg.310 or g.2732.peg.212 or g.2732.peg.1149
   MetaNetX MNXR27675

38. 13-methyl-3-hydroxy-tetra-decanoyl-ACP hydro-lyase, EC 4.2.1.59
   13-methyl-3-hydroxy-tetra-decanoyl-ACP => 13-methyl-trans-tetra-dec-2-enoyl-ACP + H2O  (cytosol)
   MetaNetX MNXR27676

39. 13-methyl-trans-tetra-dec-2-enoyl-ACPNAD+ oxidoreductase (A-specific), EC 1.3.1.9
   13-methyl-trans-tetra-dec-2-enoyl-ACP + H+ + NADH => 13-methyl-tetra-decanoyl-ACP + NAD+  (cytosol)
   MetaNetX MNXR27717

40. 13-methyl-tetra-decanoyl-ACPmalonyl-[acyl-carrier-protein] C-acyltransferase (decarboxylating), EC 2.3.1.41
   13-methyl-tetra-decanoyl-ACP + H+ + Malonyl-[acyl-carrier protein] => 15-methyl-3-oxo-hexa-decanoyl-ACP + acyl carrier protein + CO2  (cytosol)
   Genes: g.2732.peg.1516 and g.2732.peg.1571
   MetaNetX MNXR47566

41. 15-methyl-3-oxo-hexa-decanoyl-ACPNADP+ oxidoreductase, EC 1.1.1.100
   15-methyl-3-oxo-hexa-decanoyl-ACP + H+ + NADPH <=> 15-methyl-3-hydroxy-hexa-decanoyl-ACP + NADP+  (cytosol)
   Genes: g.2732.peg.212 or g.2732.peg.310 or g.2732.peg.1458 or g.2732.peg.3786 or g.2732.peg.1149
   MetaNetX MNXR27679

42. 15-methyl-3-hydroxy-hexa-decanoyl-ACP hydro-lyase, EC 4.2.1.59
   15-methyl-3-hydroxy-hexa-decanoyl-ACP => 15-methyl-trans-hexa-dec-2-enoyl-ACP + H2O  (cytosol)
   MetaNetX MNXR27680

43. 15-methyl-trans-hexa-dec-2-enoyl-ACPNAD+ oxidoreductase (A-specific), EC 1.3.1.9
   15-methyl-trans-hexa-dec-2-enoyl-ACP + H+ + NADH => 15-methyl-hexa-decanoyl-ACP + NAD+  (cytosol)
   MetaNetX MNXR27718

44. 4-methyl-3-oxo-hexanoyl-ACPmalonyl-[acyl-carrier-protein] C-acyltransferase (decarboxylating), EC 2.3.1.41
   2-methylbutanoyl-ACP,2-methylbutyryl-ACP + H+ + Malonyl-[acyl-carrier protein] => 4-methyl-3-oxo-hexanoyl-ACP + acyl carrier protein + CO2  (cytosol)
   Genes: g.2732.peg.1516 and g.2732.peg.1571
   MetaNetX MNXR47554

45. 4-methyl-3-oxo-hexanoyl-ACPNADP+ oxidoreductase, EC 1.1.1.100
   4-methyl-3-oxo-hexanoyl-ACP + H+ + NADPH <=> 4-methyl-3-hydroxy-hexanoyl-ACP + NADP+  (cytosol)
   Genes: g.2732.peg.1149 or g.2732.peg.310 or g.2732.peg.212 or g.2732.peg.3786 or g.2732.peg.1458
   MetaNetX MNXR27634

46. 4-methyl-3-hydroxy-hexanoyl-ACP hydro-lyase, EC 4.2.1.59
   4-methyl-3-hydroxy-hexanoyl-ACP => 4-methyl-trans-hex-2-enoyl-ACP + H2O  (cytosol)
   MetaNetX MNXR27635

47. 4mthex2eACP[c][e]:nad[c]P+ oxidoreductase (A-specific), EC 1.3.1.10
   4-methyl-trans-hex-2-enoyl-ACP + H+ + NADPH => 4-methyl-hexanoyl-ACP + NADP+  (cytosol)
   MetaNetX MNXR27636

48. 4-methyl-hexanoyl-ACPmalonyl-[acyl-carrier-protein] C-acyltransferase (decarboxylating), EC 2.3.1.41
   4-methyl-hexanoyl-ACP + H+ + Malonyl-[acyl-carrier protein] => 6-methyl-3-oxo-octanoyl-ACP + acyl carrier protein + CO2  (cytosol)
   Genes: g.2732.peg.1516 and g.2732.peg.1571
   MetaNetX MNXR47555

49. 6-methyl-3-oxo-octanoyl-ACPNADP+ oxidoreductase, EC 1.1.1.100
   6-methyl-3-oxo-octanoyl-ACP + H+ + NADPH <=> 6-methyl-3-hydroxy-octanoyl-ACP + NADP+  (cytosol)
   Genes: g.2732.peg.212 or g.2732.peg.310 or g.2732.peg.1458 or g.2732.peg.3786 or g.2732.peg.1149
   MetaNetX MNXR27638

50. 6-methyl-3-hydroxy-octanoyl-ACP hydro-lyase, EC 4.2.1.59
   6-methyl-3-hydroxy-octanoyl-ACP => 6-methyl-trans-oct-2-enoyl-ACP + H2O  (cytosol)
   MetaNetX MNXR27639

51. 6-methyl-trans-oct-2-enoyl-ACPNAD+ oxidoreductase (A-specific), EC 1.3.1.9
   6-methyl-trans-oct-2-enoyl-ACP + H+ + NADH => 6-methyl-octanoyl-ACP + NAD+  (cytosol)
   MetaNetX MNXR27708

52. 6-methyl-octanoyl-ACPmalonyl-[acyl-carrier-protein] C-acyltransferase (decarboxylating), EC 2.3.1.41
   6-methyl-octanoyl-ACP + H+ + Malonyl-[acyl-carrier protein] => 8-methyl-3-oxo-decanoyl-ACP + acyl carrier protein + CO2  (cytosol)
   Genes: g.2732.peg.1516 and g.2732.peg.1571
   MetaNetX MNXR47556

53. 8-methyl-3-oxo-decanoyl-ACPNADP+ oxidoreductase, EC 1.1.1.100
   8-methyl-3-oxo-decanoyl-ACP + H+ + NADPH <=> 8-methyl-3-hydroxy-decanoyl-ACP + NADP+  (cytosol)
   Genes: g.2732.peg.310 or g.2732.peg.212 or g.2732.peg.3786 or g.2732.peg.1458 or g.2732.peg.1149
   MetaNetX MNXR27642

54. 8-methyl-3-hydroxy-decanoyl-ACP hydro-lyase, EC 4.2.1.59
   8-methyl-3-hydroxy-decanoyl-ACP => 8-methyl-trans-dec-2-enoyl-ACP + H2O  (cytosol)
   MetaNetX MNXR27643

55. 8-methyl-trans-dec-2-enoyl-ACPNAD+ oxidoreductase (A-specific), EC 1.3.1.9
   8-methyl-trans-dec-2-enoyl-ACP + H+ + NADH => 8-methyl-decanoyl-ACP + NAD+  (cytosol)
   MetaNetX MNXR27709

56. 8-methyl-decanoyl-ACPmalonyl-[acyl-carrier-protein] C-acyltransferase (decarboxylating), EC 2.3.1.41
   8-methyl-decanoyl-ACP + H+ + Malonyl-[acyl-carrier protein] => 10-methyl-3-oxo-dodecanoyl-ACP + acyl carrier protein + CO2  (cytosol)
   Genes: g.2732.peg.1516 and g.2732.peg.1571
   MetaNetX MNXR47557

57. 10-methyl-3-oxo-dodecanoyl-ACPNADP+ oxidoreductase, EC 1.1.1.100
   10-methyl-3-oxo-dodecanoyl-ACP + H+ + NADPH <=> 10-methyl-3-hydroxy-dodecanoyl-ACP + NADP+  (cytosol)
   Genes: g.2732.peg.1149 or g.2732.peg.3786 or g.2732.peg.1458 or g.2732.peg.212 or g.2732.peg.310
   MetaNetX MNXR27646

58. 10-methyl-3-hydroxy-dodecanoyl-ACP hydro-lyase, EC 4.2.1.59
   10-methyl-3-hydroxy-dodecanoyl-ACP => 10-methyl-trans-dodec-2-enoyl-ACP + H2O  (cytosol)
   MetaNetX MNXR27647

59. 10mtddec2eACP[c][e]:nad[c]P+ oxidoreductase (A-specific), EC 1.3.1.10
   10-methyl-trans-dodec-2-enoyl-ACP + H+ + NADPH => 10-methyl-dodecanoyl-ACP + NADP+  (cytosol)
   MetaNetX MNXR27648

60. 10-methyl-dodecanoyl-ACPmalonyl-[acyl-carrier-protein] C-acyltransferase (decarboxylating), EC 2.3.1.41
   10-methyl-dodecanoyl-ACP + H+ + Malonyl-[acyl-carrier protein] => 12-methyl-3-oxo-tetra-decanoyl-ACP + acyl carrier protein + CO2  (cytosol)
   Genes: g.2732.peg.1516 and g.2732.peg.1571
   MetaNetX MNXR47558

61. 12-methyl-3-oxo-tetra-decanoyl-ACPNADP+ oxidoreductase, EC 1.1.1.100
   12-methyl-3-oxo-tetra-decanoyl-ACP + H+ + NADPH <=> 12-methyl-3-hydroxy-tetra-decanoyl-ACP + NADP+  (cytosol)
   Genes: g.2732.peg.1149 or g.2732.peg.212 or g.2732.peg.310 or g.2732.peg.1458 or g.2732.peg.3786
   MetaNetX MNXR27650

62. 12-methyl-3-hydroxy-tetra-decanoyl-ACP hydro-lyase, EC 4.2.1.59
   12-methyl-3-hydroxy-tetra-decanoyl-ACP => 12-methyl-trans-tetra-dec-2-enoyl-ACP + H2O  (cytosol)
   MetaNetX MNXR27651

63. 12-methyl-trans-tetra-dec-2-enoyl-ACPNAD+ oxidoreductase (A-specific), EC 1.3.1.9
   12-methyl-trans-tetra-dec-2-enoyl-ACP + H+ + NADH => 12-methyl-tetra-decanoyl-ACP + NAD+  (cytosol)
   MetaNetX MNXR27711

64. 12-methyl-tetra-decanoyl-ACPmalonyl-[acyl-carrier-protein] C-acyltransferase (decarboxylating), EC 2.3.1.41
   12-methyl-tetra-decanoyl-ACP + H+ + Malonyl-[acyl-carrier protein] => 14-methyl-3-oxo-hexa-decanoyl-ACP + acyl carrier protein + CO2  (cytosol)
   Genes: g.2732.peg.1571 and g.2732.peg.1516
   MetaNetX MNXR47559

65. 14-methyl-3-oxo-hexa-decanoyl-ACPNADP+ oxidoreductase, EC 1.1.1.100
   14-methyl-3-oxo-hexa-decanoyl-ACP + H+ + NADPH <=> 14-methyl-3-hydroxy-hexa-decanoyl-ACP + NADP+  (cytosol)
   Genes: g.2732.peg.1149 or g.2732.peg.1458 or g.2732.peg.3786 or g.2732.peg.310 or g.2732.peg.212
   MetaNetX MNXR27654

66. 14-methyl-3-hydroxy-hexa-decanoyl-ACP hydro-lyase, EC 4.2.1.59
   14-methyl-3-hydroxy-hexa-decanoyl-ACP => 14-methyl-trans-hexa-dec-2-enoyl-ACP + H2O  (cytosol)
   MetaNetX MNXR27655

67. 14mtpalm2eACP[c][e]:nad[c]P+ oxidoreductase (A-specific), EC 1.3.1.10
   14-methyl-trans-hexa-dec-2-enoyl-ACP + H+ + NADPH => 14-methyl-hexa-decanoyl-ACP + NADP+  (cytosol)
   MetaNetX MNXR27656

68. 4-methyl-pentanoyl-ACPmalonyl-[acyl-carrier-protein] C-acyltransferase (decarboxylating), EC 2.3.1.41
   4-methyl-pentanoyl-ACP + H+ + Malonyl-[acyl-carrier protein] => 6-methyl-3-oxo-heptanoyl-ACP + acyl carrier protein + CO2  (cytosol)
   Genes: g.2732.peg.1571 and g.2732.peg.1516
   MetaNetX MNXR47569

69. 6-methyl-3-oxo-heptanoyl-ACPNADP+ oxidoreductase, EC 1.1.1.100
   6-methyl-3-oxo-heptanoyl-ACP + H+ + NADPH <=> 6-methyl-3-hydroxy-heptanoyl-ACP + NADP+  (cytosol)
   Genes: g.2732.peg.1149 or g.2732.peg.1458 or g.2732.peg.3786 or g.2732.peg.212 or g.2732.peg.310
   MetaNetX MNXR27688

70. 3-oxoacyl-[acyl-carrier-protein] synthase (n-C6:0), EC 2.3.1.41
   Butyryl-ACP (n-C4:0ACP) + H+ + Malonyl-[acyl-carrier protein] => 3-Oxohexanoyl-[acyl-carrier protein] + acyl carrier protein + CO2  (cytosol)
   Genes: (g.2732.peg.1516 and g.2732.peg.1571) or g.2732.peg.1360
   MetaNetX MNXR81385

71. 3-oxoacyl-[acyl-carrier-protein] reductase (n-C6:0), EC 1.1.1.100
   3-Oxohexanoyl-[acyl-carrier protein] + H+ + NADPH <=> (R)-3-Hydroxyhexanoyl-[acyl-carrier protein] + NADP+  (cytosol)
   Genes: g.2732.peg.3786 or g.2732.peg.1458 or g.2732.peg.212 or g.2732.peg.310 or g.2732.peg.1149
   MetaNetX MNXR68190

72. 6-methyl-heptanoyl-ACPmalonyl-[acyl-carrier-protein] C-acyltransferase (decarboxylating), EC 2.3.1.41
   6-methyl-heptanoyl-ACP + H+ + Malonyl-[acyl-carrier protein] => 8-methyl-3-oxo-nonanoyl-ACP + acyl carrier protein + CO2  (cytosol)
   Genes: g.2732.peg.1516 and g.2732.peg.1571
   MetaNetX MNXR47570

73. 8-methyl-3-oxo-nonanoyl-ACPNADP+ oxidoreductase, EC 1.1.1.100
   8-methyl-3-oxo-nonanoyl-ACP + H+ + NADPH <=> 8-methyl-3-hydroxy-nonanoyl-ACP + NADP+  (cytosol)
   Genes: g.2732.peg.1149 or g.2732.peg.1458 or g.2732.peg.3786 or g.2732.peg.212 or g.2732.peg.310
   MetaNetX MNXR27692

74. 3-oxoacyl-[acyl-carrier-protein] synthase (n-C8:0), EC 2.3.1.41
   H+ + Hexanoyl-ACP (n-C6:0ACP) + Malonyl-[acyl-carrier protein] => 3-Oxooctanoyl-[acyl-carrier protein] + acyl carrier protein + CO2  (cytosol)
   Genes: (g.2732.peg.1571 and g.2732.peg.1516) or g.2732.peg.1360
   MetaNetX MNXR81386

75. 3-oxoacyl-[acyl-carrier-protein] reductase (n-C8:0), EC 1.1.1.100
   3-Oxooctanoyl-[acyl-carrier protein] + H+ + NADPH <=> (R)-3-Hydroxyoctanoyl-[acyl-carrier protein] + NADP+  (cytosol)
   Genes: g.2732.peg.310 or g.2732.peg.212 or g.2732.peg.3786 or g.2732.peg.1458 or g.2732.peg.1149
   MetaNetX MNXR68191

76. 8-methyl-nonanoyl-ACPmalonyl-[acyl-carrier-protein] C-acyltransferase (decarboxylating), EC 2.3.1.41
   8-methyl-nonanoyl-ACP + H+ + Malonyl-[acyl-carrier protein] => 10-methyl-3-oxo-undecanoyl-ACP + acyl carrier protein + CO2  (cytosol)
   Genes: g.2732.peg.1571 and g.2732.peg.1516
   MetaNetX MNXR47571

77. 10-methyl-3-oxo-undecanoyl-ACPNADP+ oxidoreductase, EC 1.1.1.100
   10-methyl-3-oxo-undecanoyl-ACP + H+ + NADPH <=> 10-methyl-3-hydroxy-undecanoyl-ACP + NADP+  (cytosol)
   Genes: g.2732.peg.1149 or g.2732.peg.1458 or g.2732.peg.3786 or g.2732.peg.212 or g.2732.peg.310
   MetaNetX MNXR27696

78. enoyl-[acyl-carrier-protein] reductase (NADH) (n-C12:1), EC 1.3.1.9
   H+ + NADH + trans-3-cis-5-dodecenoyl-[acyl-carrier protein] => cis-dodec-5-enoyl-[acyl-carrier protein] (n-C12:1) + NAD+  (cytosol)

79. 3-oxoacyl-[acyl-carrier-protein] synthase (n-C14:1), EC 2.3.1.41
   cis-dodec-5-enoyl-[acyl-carrier protein] (n-C12:1) + H+ + Malonyl-[acyl-carrier protein] => 3-oxo-cis-myristol-7-eoyl-[acyl-carrier protein] + acyl carrier protein + CO2  (cytosol)

80. fatty-acid--CoA ligase (tetradecanoate)
   ATP + CoA + tetradecanoate (n-C14:0) <=> AMP + Diphosphate + Tetradecanoyl-CoA (n-C14:0CoA)  (cytosol)
   Genes: g.2732.peg.3903 or g.2732.peg.3493 or g.2732.peg.1272
   MetaNetX MNXR99145

81. C160 Fatty Acid Activation, EC 6.2.1.3
   ATP + CoA + Hexadecanoate (n-C16:0) => AMP + Palmitoyl-CoA (n-C16:0CoA) + Diphosphate  (cytosol)
   Genes: g.2732.peg.3903 or g.2732.peg.3493 or g.2732.peg.1272

82. Fatty-Acid- Coenzyme A Ligase (Hexadecenoate)
   ATP + CoA + Hexadecenoate (n-C16:1) <=> AMP + Hexadecenoyl-CoA (n-C16:1CoA) + Diphosphate  (cytosol)
   Genes: g.2732.peg.1272 or g.2732.peg.3493 or g.2732.peg.3903
   MetaNetX MNXR99156

83. C180 Fatty Acid Activation, EC 6.2.1.3
   ATP + CoA + octadecanoate (n-C18:0) => AMP + Diphosphate + Stearoyl-CoA (n-C18:0CoA)  (cytosol)
   Genes: g.2732.peg.3493 or g.2732.peg.3903 or g.2732.peg.1272

84. C181 Fatty Acid Activation, EC 6.2.1.3
   ATP + CoA + octadecenoate (n-C18:1) => AMP + Octadecenoyl-CoA (n-C18:1CoA) + Diphosphate  (cytosol)
   Genes: g.2732.peg.3903 or g.2732.peg.3493 or g.2732.peg.1272

85. fatty-acid--CoA ligase (ANTEISO15), EC 6.2.1.3
   ATP + CoA + Fatty acid (Anteiso-C15:0) <=> fa4coa,Anteiso-C15:0 CoA Anteisopentadecanoyl-CoA + AMP + Diphosphate  (cytosol)
   Genes: g.2732.peg.3493 or g.2732.peg.3903 or g.2732.peg.1272
   MetaNetX MNXR27602

86. fatty-acid--CoA ligase (ANTEISO17), EC 6.2.1.3
   ATP + CoA + Fatty acid (Anteiso-C17:0) <=> fa12coa,Anteiso-C17:0 CoA Anteisoheptadecanoyl-CoA + AMP + Diphosphate  (cytosol)
   Genes: g.2732.peg.1272 or g.2732.peg.3493 or g.2732.peg.3903
   MetaNetX MNXR27605

87. fatty-acid--CoA ligase (ISO14), EC 6.2.1.3
   ATP + CoA + Fatty acid (Iso-C14:0) <=> AMP + fa1coa,Iso-C14:0 CoA Isotetradecanoyl-CoA + Diphosphate  (cytosol)
   Genes: g.2732.peg.1272 or g.2732.peg.3903 or g.2732.peg.3493
   MetaNetX MNXR27601

88. fatty-acid--CoA ligase (ISO15), EC 6.2.1.3
   ATP + CoA + Fatty acid (Iso-C15:0) <=> AMP + fa3coa,Iso-C15:0 CoA Isopentadecanoyl-CoA + Diphosphate  (cytosol)
   Genes: g.2732.peg.1272 or g.2732.peg.3493 or g.2732.peg.3903
   MetaNetX MNXR27603

89. fatty-acid--CoA ligase (ISO16), EC 6.2.1.3
   ATP + CoA + Fatty acid (iso-C16:0) <=> AMP + fa6coa,Iso-C16:0 CoA Isohexadecanoyl-CoA + Diphosphate  (cytosol)
   Genes: g.2732.peg.1272 or g.2732.peg.3493 or g.2732.peg.3903
   MetaNetX MNXR27604

90. fatty-acid--CoA ligase (ISO17), EC 6.2.1.3
   ATP + CoA + Fatty acid (Iso-C17:0) <=> AMP + fa11coa, Iso-C17:0 CoA Isoheptadecanoyl-CoA + Diphosphate  (cytosol)
   Genes: g.2732.peg.1272 or g.2732.peg.3493 or g.2732.peg.3903
   MetaNetX MNXR27606

91. beta-ketoacyl-ACP synthase, EC 2.3.1.41
   Acetyl-ACP + H+ + Malonyl-[acyl-carrier protein] => acyl carrier protein + Acetoacetyl-ACP + CO2  (cytosol)
   Genes: (g.2732.peg.1571 and g.2732.peg.1516) or g.2732.peg.1360
   MetaNetX MNXR83172

92. 3-oxoacyl-[acyl-carrier-protein] reductase (n-C4:0), EC 1.1.1.100
   Acetoacetyl-ACP + H+ + NADPH <=> (3R)-3-Hydroxyacyl-[acyl-carrier protein] + NADP+  (cytosol)
   Genes: g.2732.peg.212 or g.2732.peg.310 or g.2732.peg.1458 or g.2732.peg.3786 or g.2732.peg.1149
   MetaNetX MNXR74285

Subsystem: Fatty acid synthesis